Nucleotide metabolism > pyrimidines > catabolism > pyrimidine monophosphate hydrolase
Beta vulgaris subsp. vulgaris, MapMan bin assignment (MapMan store resource 534)

Identifier: 6.2.4.1
Parent bin: Nucleotide metabolism > pyrimidines > catabolism

Genes assigned to this bin (1):
- bv4_092970_mrkn
